Organism: Kingella negevensis. Proteins placed by automatic annotation (unreviewed entries).

Sub-pathway: L-arginine from L-ornithine and carbamoyl phosphate
Step 1 of 3: ornithine carbamoyltransferase (EC 2.1.3.3). Genes: arcB (KEBURONENSIS_00050, A0A238TBH7)
  carbamoyl phosphate + L-ornithine = L-citrulline + phosphate + H(+) [RHEA:19513]

Pathway: L-arginine biosynthesis (amino-acid biosynthesis) in Kingella negevensis.
